A KEGG organism pathway
Organism: Nostoc cf. commune (Prokaryotes > Bacteria > Cyanobacteriota > Nostoc)
Projected from a reference pathway through KEGG orthologs, so not all of it need apply to this organism.
Only part of this genome's gene assignments is listed here.

Reactions
  3-Amino-2-oxopropyl phosphate => Pyridoxine phosphate. 3-Amino-2-oxopropyl phosphate + 1-Deoxy-D-xylulose 5-phosphate <=> Pyridoxine phosphate + Orthophosphate + 2 H2O (R05838, EC 2.6.99.2). Catalysed by pyridoxine 5-phosphate synthase: pdxJ (ANSO36C_25300).
  Pyridoxine phosphate => Pyridoxal phosphate. Pyridoxine phosphate + Oxygen <=> Hydrogen peroxide + Pyridoxal phosphate (R00278, EC 1.4.3.5). Catalysed by pyridoxamine 5'-phosphate oxidase: ANSO36C_41890, pdxH (ANSO36C_49690).
  O-Phospho-4-hydroxy-L-threonine => 4-Hydroxy-L-threonine. O-Phospho-4-hydroxy-L-threonine + H2O <=> 4-Hydroxy-L-threonine + Orthophosphate (R05086, EC 4.2.3.1). Catalysed by threonine synthase: thrC (ANSO36C_53020).
  Pyridoxine <=> Pyridoxal. Pyridoxine + NADP+ <=> Pyridoxal + NADPH + H+ (R01708, EC 1.1.1.65). Catalysed by pyridoxine 4-dehydrogenase: tas (ANSO36C_07360).
  Pyridoxine <=> Pyridoxal. Pyridoxine + Oxygen <=> Pyridoxal + Hydrogen peroxide (R01711, EC 1.4.3.5). Catalysed by pyridoxamine 5'-phosphate oxidase: ANSO36C_41890, pdxH.
  Pyridoxamine phosphate => Pyridoxal phosphate. Pyridoxamine phosphate + H2O + Oxygen <=> Pyridoxal phosphate + Ammonia + Hydrogen peroxide (R00277, EC 1.4.3.5). Catalysed by pyridoxamine 5'-phosphate oxidase: ANSO36C_41890, pdxH.
  Pyridoxamine <=> Pyridoxal. Pyridoxamine + H2O + Oxygen <=> Pyridoxal + Ammonia + Hydrogen peroxide (R01710, EC 1.4.3.5). Catalysed by pyridoxamine 5'-phosphate oxidase: ANSO36C_41890, pdxH.

Name of this pathway: Vitamin B6 metabolism - Nostoc cf. commune
KEGG pathway ncf00750
Class: Metabolism > Metabolism of cofactors and vitamins
